A KEGG organism pathway
Organism: Imperialibacter roseus (Prokaryotes > Bacteria > Bacteroidota > Imperialibacter)
Derived from the reference map by orthology, which does not show that the pathway is active here.
Only part of this genome's gene assignments is listed here.

[Reaction sequence 1 (genes listed for only part of it)]
(1) L-Methionine => S-Adenosyl-L-methionine. Orthophosphate + Diphosphate + S-Adenosyl-L-methionine <=> ATP + L-Methionine + H2O (R00177, EC 2.5.1.6). Catalysed by S-adenosylmethionine synthetase: metK (RT717_25550).
(2) S-Adenosyl-L-methionine => S-Adenosyl-L-homocysteine. Reaction R04858.
(3) S-Adenosyl-L-homocysteine => L-Homocysteine. S-Adenosyl-L-homocysteine + H2O <=> Adenosine + L-Homocysteine (R00192, EC 3.13.2.1). Catalysed by adenosylhomocysteinase: ahcY (RT717_19250).
(4) L-Serine + L-Homocysteine => L-Cystathionine. Reaction R01290.

[Further reactions]
  Tetrahydrofolate <=> 5,10-Methylenetetrahydrofolate. 5,10-Methylenetetrahydrofolate + Glycine + H2O <=> Tetrahydrofolate + L-Serine (R00945, EC 2.1.2.1). Catalysed by glycine hydroxymethyltransferase: glyA (RT717_23655).
  5-Methyltetrahydrofolate <=> Tetrahydrofolate. 5-Methyltetrahydrofolate + L-Homocysteine <=> Tetrahydrofolate + L-Methionine (R00946, EC 2.1.1.13). Catalysed by 5-methyltetrahydrofolate--homocysteine methyltransferase: metH (RT717_03555).
  Tetrahydrofolate <=> 5,10-Methylenetetrahydrofolate. [Protein]-S8-aminomethyldihydrolipoyllysine + Tetrahydrofolate <=> Dihydrolipoylprotein + 5,10-Methylenetetrahydrofolate + Ammonia (R04125, EC 2.1.2.10). Catalysed by glycine cleavage system T protein (aminomethyltransferase): gcvT (RT717_18660).
  5,10-Methylenetetrahydrofolate <=> Dihydrofolate. dUMP + 5,10-Methylenetetrahydrofolate <=> Dihydrofolate + dTMP (R02101, EC 2.1.1.45). Catalysed by thymidylate synthase: thyA (RT717_11865).
  5,10-Methylenetetrahydrofolate => 5-Methyltetrahydrofolate. 5-Methyltetrahydrofolate + NAD+ <=> 5,10-Methylenetetrahydrofolate + NADH + H+ (R07168, EC 1.5.1.54). Catalysed by methylenetetrahydrofolate reductase (NADH): metF (RT717_03560).
  5,10-Methenyltetrahydrofolate => Folinic acid. Folinic acid <=> 5,10-Methenyltetrahydrofolate + H2O (R02300, EC 2.1.2.10). Catalysed by glycine cleavage system T protein (aminomethyltransferase): gcvT.
  5,10-Methenyltetrahydrofolate => Tetrahydrofolate. 5'-Phosphoribosylglycinamide + 5,10-Methenyltetrahydrofolate + H2O <=> 5'-Phosphoribosyl-N-formylglycinamide + Tetrahydrofolate (R04326, EC 2.1.2.2). Catalysed by phosphoribosylglycinamide formyltransferase 1: purN (RT717_24565).
  10-Formyltetrahydrofolate <=> Tetrahydrofolate. 10-Formyltetrahydrofolate + 5'-Phosphoribosylglycinamide <=> Tetrahydrofolate + 5'-Phosphoribosyl-N-formylglycinamide (R04325, EC 2.1.2.2). Catalysed by phosphoribosylglycinamide formyltransferase 1: purN.
  10-Formyltetrahydrofolate <=> Tetrahydrofolate. 10-Formyltetrahydrofolate + 1-(5'-Phosphoribosyl)-5-amino-4-imidazolecarboxamide <=> Tetrahydrofolate + 1-(5'-Phosphoribosyl)-5-formamido-4-imidazolecarboxamide (R04560, EC 2.1.2.3). Catalysed by phosphoribosylaminoimidazolecarboxamide formyltransferase / IMP cyclohydrolase: purH (RT717_24560).

[Other genes on the map]
  gcvP (RT717_24430): glycine cleavage system P protein (glycine dehydrogenase) [K00281; EC 1.4.4.2]
  RT717_04580: NAD(P)/FAD-dependent oxidoreductase [K00382; EC 1.8.1.4]
  lpdA (RT717_27145): dihydrolipoyl dehydrogenase [K00382; EC 1.8.1.4]
  lpdA (RT717_27415): dihydrolipoyl dehydrogenase [K00382; EC 1.8.1.4]
  gcvH (RT717_20855): glycine cleavage system H protein [K02437]

Name of this pathway: One carbon pool by folate - Imperialibacter roseus
KEGG pathway iro00670
Class: Metabolism > Metabolism of cofactors and vitamins

[Modules complete in this genome]
  Glycine cleavage system (M00621)
